Organism: Mus musculus (translated from human by orthology)
Modification: phosphorylation

Substrates and sites (the sources may list a subunit or partner of the modifying enzyme):
1. [this protein]: Thr1483 [PhosphoSite, RLIMS-P, SIGNOR; PMID 17242196]
2. Mapk10: Thr221 [KEA; PMID 18083107]; Tyr223 [KEA; PMID 18691976]
3. Mapk8: Thr183 [KEA; PMID 12758252]; Tyr185 [KEA; PMID 12758252]
4. Mapk9: Thr183 [KEA; PMID 11062067]; Tyr185 [KEA; PMID 11062067]

Enzyme: Map3k4
Protein name: Mitogen-activated protein kinase kinase kinase 4